Pathway: DNA replication - Marinilactibacillus sp. 15R
KEGG pathway marr03030
Organism: Marinilactibacillus sp. 15R (Prokaryotes > Bacteria > Bacilli > Marinilactibacillus)
Genes are placed on KEGG's reference pathway by orthology. The organism may not use every step.
Class: Genetic Information Processing > Replication and repair

[Genes]
* BKP56_05200: exonuclease [K02342; EC 2.7.7.7]
* dnaE (BKP56_08470): DNA polymerase III subunit alpha [K02337; EC 2.7.7.7]
* polC (BKP56_08850): PolC-type DNA polymerase III [K03763; EC 2.7.7.7]
* BKP56_00380: DNA polymerase III subunit gamma/tau [K02343; EC 2.7.7.7]
* BKP56_00350: DNA polymerase III subunit delta' [K02341; EC 2.7.7.7]
* BKP56_08170: DNA polymerase III subunit delta [K02340; EC 2.7.7.7]
* BKP56_02870: DNA polymerase III subunit beta [K02338; EC 2.7.7.7]
* BKP56_02820: replicative DNA helicase [K02314; EC 5.6.2.3]
* BKP56_09915: DNA primase [K02316; EC 2.7.7.101]
* BKP56_02840: single-stranded DNA-binding protein [K03111]
* BKP56_06230: single-stranded DNA-binding protein [K03111]
* BKP56_07015: single-stranded DNA-binding protein [K03111]
* BKP56_09445: hypothetical protein [K03469; EC 3.1.26.4]
* BKP56_09550: ribonuclease HII [K03470; EC 3.1.26.4]
* BKP56_07465: DNA polymerase I [K02335; EC 2.7.7.7]
* ligA (BKP56_06315): DNA ligase (NAD(+)) LigA [K01972; EC 6.5.1.2]
